# Carbohydrate metabolism > starch metabolism > degradation > phosphorylation > phosphoglucan, water dikinase (PWD)

Organism: Glycine max
Source: MapMan bin assignment (MapMan store resource 533)

Genes assigned to this bin (2):
- glyma.10g298000
- glyma.20g249000

Identifier: 3.2.3.1.2
Parent bin: Carbohydrate metabolism > starch metabolism > degradation > phosphorylation
